EMBL GEMs Bacillus oceanisediminis 2691: Cell Envelope Biosynthesis
Organism: Bacillus oceanisediminis 2691
68 reactions and 48 genes.
The model file names no subsystems; reactions are grouped by the subsystem or pathway that their identifiers have in BiGG, VMH, KEGG or MetaCyc, so a group may be only a fragment of its pathway.

1. 3-hydroxyacyl-[acyl-carrier-protein] dehydratase (n-C12:0) (3HAD120), EC 4.2.1.59
   (R)-3-Hydroxydodecanoyl-[acyl-carrier protein] => H2O + Trans-Dodec-2-enoyl-[acyl-carrier protein]  (cytosol)

2. Enoyl-[acyl-carrier-protein] reductase (NADH) (n-C12:0) (EAR120x), EC 2.3.1.-
   H+ + NADH + Trans-Dodec-2-enoyl-[acyl-carrier protein] => Dodecanoyl-ACP (n-C12:0ACP) + NAD+  (cytosol)
   Genes: WP_009330969.1

3. 3-oxoacyl-[acyl-carrier-protein] reductase (n-C4:0) (3OAR40), EC 1.1.1.100
   Acetoacetyl-ACP + H+ + NADPH <=> (3R)-3-Hydroxyacyl-[acyl-carrier protein] + NADP+  (cytosol)
   Genes: WP_009334362.1 or WP_019380043.1 or WP_019380743.1 or WP_019381797.1

4. 3-hydroxyacyl-[acyl-carrier-protein] dehydratase (n-C4:0) (3HAD40), EC 4.2.1.58
   (3R)-3-Hydroxyacyl-[acyl-carrier protein] => But-2-enoyl-[acyl-carrier protein] + H2O  (cytosol)

5. Enoyl-[acyl-carrier-protein] reductase (NADH) (n-C4:0) (EAR40x), EC 2.3.1.-
   But-2-enoyl-[acyl-carrier protein] + H+ + NADH => Butyryl-ACP (n-C4:0ACP) + NAD+  (cytosol)
   Genes: WP_009330969.1

6. 3-oxoacyl-[acyl-carrier-protein] synthase (n-C6:0) (3OAS60), EC 2.3.1.86
   Butyryl-ACP (n-C4:0ACP) + H+ + Malonyl-[acyl-carrier protein] => 3-Oxohexanoyl-[acyl-carrier protein] + Acyl carrier protein + CO2  (cytosol)

7. 3-oxoacyl-[acyl-carrier-protein] reductase (n-C6:0) (3OAR60), EC 2.3.1.86
   3-Oxohexanoyl-[acyl-carrier protein] + H+ + NADPH <=> (R)-3-Hydroxyhexanoyl-[acyl-carrier protein] + NADP+  (cytosol)
   Genes: WP_009334362.1 or WP_019380043.1 or WP_019380743.1 or WP_019381797.1

8. Acyl-[acyl-carrier-protein] synthetase (n-C14:0) (AACPS1), EC 6.2.1.20
   Acyl carrier protein + ATP + Tetradecanoate (n-C14:0) => AMP + Myristoyl-ACP (n-C14:0ACP) + Diphosphate  (cytosol)
   Genes: WP_019381207.1 or WP_019382494.1

9. Acyl-[acyl-carrier-protein] synthetase  (n-C14:1) (AACPS2), EC 6.2.1.20
   Acyl carrier protein + ATP + Tetradecenoate (n-C14:1) => AMP + Diphosphate + Cis-tetradec-7-enoyl-[acyl-carrier protein] (n-C14:1)  (cytosol)
   Genes: WP_019381207.1 or WP_019382494.1

10. Acyl-[acyl-carrier-protein] synthetase  (n-C16:0) (AACPS3), EC 6.2.1.20
   Acyl carrier protein + ATP + Hexadecanoate (n-C16:0) => AMP + Palmitoyl-ACP (n-C16:0ACP) + Diphosphate  (cytosol)
   Genes: WP_019381207.1 or WP_019382494.1

11. Acyl-[acyl-carrier-protein] synthetase  (n-C16:1) (AACPS4)
   Acyl carrier protein + ATP + Hexadecenoate (n-C16:1) => AMP + Cis-hexadec-9-enoyl-[acyl-carrier protein] (n-C16:1) + Diphosphate  (cytosol)
   Genes: WP_019381207.1 or WP_019382494.1

12. Acyl-[acyl-carrier-protein] synthetase  (n-C18:1) (AACPS5)
   Acyl carrier protein + ATP + Octadecenoate (n-C18:1) => AMP + Cis-octadec-11-enoyl-[acyl-carrier protein] (n-C18:1) + Diphosphate  (cytosol)
   Genes: WP_019381207.1 or WP_019382494.1

13. Acyl-[acyl-carrier-protein] synthetase  (n-C18:0) (AACPS6), EC 6.2.1.20
   Acyl carrier protein + ATP + Octadecanoate (n-C18:0) => AMP + Octadecanoyl-ACP (n-C18:0ACP) + Diphosphate  (cytosol)
   Genes: WP_019381207.1 or WP_019382494.1

14. Acyl-[acyl-carrier-protein] synthetase  (n-C12:0) (AACPS7), EC 6.2.1.
   Acyl carrier protein + ATP + Dodecanoate (n-C12:0) => AMP + Dodecanoyl-ACP (n-C12:0ACP) + Diphosphate  (cytosol)
   Genes: WP_019381207.1 or WP_019382494.1

15. Acyl-[acyl-carrier-protein] synthetase  (n-C10:0) (AACPS8), EC 6.2.1.20
   Acyl carrier protein + ATP + Decanoate (n-C10:0) => AMP + Decanoyl-ACP (n-C10:0ACP) + Diphosphate  (cytosol)
   Genes: WP_019381207.1 or WP_019382494.1

16. Fatty-acyl-ACP hydrolase (FA100ACPHi), EC 3.1.2.21
   Decanoyl-ACP (n-C10:0ACP) + H2O => Acyl carrier protein + Decanoate (n-C10:0) + H+  (cytosol)

17. Acyl-[acyl-carrier-protein] synthetase  (n-C8:0) (AACPS9), EC 6.2.1.
   Acyl carrier protein + ATP + Octanoate (n-C8:0) => AMP + Octanoyl-ACP (n-C8:0ACP) + Diphosphate  (cytosol)
   Genes: WP_019381207.1 or WP_019382494.1

18. Fatty-acyl-ACP hydrolase (FA80ACPHi), EC 3.1.2.21
   H2O + Octanoyl-ACP (n-C8:0ACP) => Acyl carrier protein + H+ + Octanoate (n-C8:0)  (cytosol)

19. D-alanine-D-alanine ligase (reversible) (ALAALAr), EC 6.3.2.4
   2 D-Alanine + ATP <=> ADP + D-Alanyl-D-alanine + H+ + Phosphate  (cytosol)
   Genes: WP_009336323.1

20. UDP-N-acetylmuramoyl-L-alanyl-D-glutamyl-meso-2,6-diaminopimeloyl-D-alanyl-D-alanine synthetase (UGMDDS), EC 6.3.2.10
   D-Alanyl-D-alanine + ATP + UDP-N-acetylmuramoyl-L-alanyl-D-gamma-glutamyl-meso-2,6-diaminopimelate => ADP + H+ + Phosphate + UDP-N-acetylmuramoyl-L-alanyl-D-glutamyl-meso-2,6-diaminopimeloyl-D-alanyl-D-alanine  (cytosol)
   Genes: WP_009336322.1

21. Phospho-N-acetylmuramoyl-pentapeptide-transferase (meso-2,6-diaminopimelate) (PAPPT3), EC 2.7.8.13
   Undecaprenyl phosphate + UDP-N-acetylmuramoyl-L-alanyl-D-glutamyl-meso-2,6-diaminopimeloyl-D-alanyl-D-alanine => Undecaprenyl-diphospho-N-acetylmuramoyl-L-alanyl-D-glutamyl-meso-2,6-diaminopimeloyl-D-alanyl-D-alanine + UMP  (cytosol)
   Genes: WP_009330885.1

22. UDP-N-acetylglucosamine-N-acetylmuramyl-(pentapeptide)pyrophosphoryl-undecaprenol N-acetylglucosamine transferase (UAGPT3), EC 2.4.1.227
   UDP-N-acetyl-D-glucosamine + Undecaprenyl-diphospho-N-acetylmuramoyl-L-alanyl-D-glutamyl-meso-2,6-diaminopimeloyl-D-alanyl-D-alanine => H+ + Undecaprenyl-diphospho-N-acetylmuramoyl-(N-acetylglucosamine)-L-ala-D-glu-meso-2,6-diaminopimeloyl-D-ala-D-ala + UDP  (cytosol)
   Genes: WP_009335900.1 or WP_019379799.1 or WP_019381712.1

23. PBP substrate translocator (UAAGMDt)
   Undecaprenyl-diphospho-N-acetylmuramoyl-(N-acetylglucosamine)-L-ala-D-glu-meso-2,6-diaminopimeloyl-D-ala-D-ala [cytosol] <=> Undecaprenyl-diphospho-N-acetylmuramoyl-(N-acetylglucosamine)-L-ala-D-glu-meso-2,6-diaminopimeloyl-D-ala-D-ala [extracellular space]
   Genes: WP_009330872.1

24. Murein polymerizing transglycosylase 2 (three linked units) (MPTG2ex)
   Two linked disacharide pentapeptide murein units (uncrosslinked, middle of chain) + Undecaprenyl-diphospho-N-acetylmuramoyl-(N-acetylglucosamine)-L-ala-D-glu-meso-2,6-diaminopimeloyl-D-ala-D-ala => H+ + Three linked disacharide pentapeptide murein units (uncrosslinked, middle of chain) + Undecaprenyl diphosphate  (extracellular space)
   Genes: WP_019379771.1

25. Murein crosslinking transpeptidase 1A:(A2pm->D-ala) (periplasm) (MCTP2Aex)
   Three linked disacharide pentapeptide murein units (uncrosslinked, middle of chain) => 2 D-Alanine + Three disacharide linked murein units (pentapeptide crosslinked tetrapeptide (A2pm->D-ala) tetrapeptide corsslinked tetrapeptide (A2pm->D-ala)) (middle of chain)  (extracellular space)
   Genes: WP_019379771.1

26. Murein D,D-carboxypeptidase (murein5px4px4p) (periplasm) (MDDCP2ex), EC 3.4.16.4
   H2O + Three disacharide linked murein units (pentapeptide crosslinked tetrapeptide (A2pm->D-ala) tetrapeptide corsslinked tetrapeptide (A2pm->D-ala)) (middle of chain) => D-Alanine + Three disacharide linked murein units (tetrapeptide crosslinked tetrapeptide (A2pm->D-ala) & tetrapeptide corsslinked tetrapeptide (A2pm->D-ala)) (middle of chain)  (extracellular space)
   Genes: WP_009332826.1 or WP_019379857.1

27. Undecaprenyl-diphosphatase (periplasm) (UDCPDPex)
   H2O + Undecaprenyl diphosphate => H+ + Phosphate + Undecaprenyl phosphate  (extracellular space)
   Genes: WP_019379672.1

28. Murein polymerizing transglycosylase (MPTGex)
   2 Undecaprenyl-diphospho-N-acetylmuramoyl-(N-acetylglucosamine)-L-ala-D-glu-meso-2,6-diaminopimeloyl-D-ala-D-ala => 2 H+ + Two linked disacharide pentapeptide murein units (uncrosslinked, middle of chain) + 2 Undecaprenyl diphosphate  (extracellular space)
   Genes: WP_019379771.1

29. Murein crosslinking transpeptidase 1A:(A2pm->D-ala) (periplasm) (MCTP1Aex)
   Two linked disacharide pentapeptide murein units (uncrosslinked, middle of chain) => D-Alanine + Two disacharide linked murein units, pentapeptide crosslinked tetrapeptide (A2pm->D-ala) (middle of chain)  (extracellular space)
   Genes: WP_019379771.1

30. Murein D,D-carboxypeptidase (murein5px4p) (periplasm) (MDDCP1ex), EC 3.4.16.4
   H2O + Two disacharide linked murein units, pentapeptide crosslinked tetrapeptide (A2pm->D-ala) (middle of chain) => D-Alanine + Two disacharide linked murein units, tetrapeptide corsslinked tetrapeptide (A2pm->D-ala) (middle of chain)  (extracellular space)
   Genes: WP_009332826.1 or WP_019379857.1

31. Murein crosslinking transpeptidase 1B:(A2pm->A2pm) (periplasm) (MCTP1Bex)
   Two linked disacharide pentapeptide murein units (uncrosslinked, middle of chain) => D-Alanyl-D-alanine + Two disacharide linked murein units, pentapeptide corsslinked tripeptide (A2pm->A2pm) (middle of chain)  (extracellular space)
   Genes: WP_019379771.1

32. Murein D,D-carboxypeptidase (murein5p5p) (periplasm) (MDDCP3ex), EC 3.4.16.4
   H2O + Two linked disacharide pentapeptide murein units (uncrosslinked, middle of chain) => D-Alanine + Two linked disacharide pentapeptide and tetrapeptide murein units (uncrosslinked, middle of chain)  (extracellular space)
   Genes: WP_009332826.1 or WP_019379857.1

33. Murein D,D-carboxypeptidase (murein5p4p) (periplasm) (MDDCP4ex), EC 3.4.16.4
   H2O + Two linked disacharide pentapeptide and tetrapeptide murein units (uncrosslinked, middle of chain) => D-Alanine + Two linked disacharide tetrapeptide murein units (uncrosslinked, middle of chain)  (extracellular space)
   Genes: WP_009332826.1 or WP_019379857.1

34. Ethanolamine ammonia-lyase (ETHAAL), EC 4.3.1.7
   Ethanolamine => Acetaldehyde + Ammonium  (cytosol)
   Genes: WP_019383120.1 and WP_019383121.1

35. Fatty-acid-CoA ligase (decanoate transport via vectoral Co-A coupling) (FACOAL100t2pp)
   ATP [cytosol] + CoA [cytosol] + Decanoate (n-C10:0) [periplasm] + H+ [periplasm] => AMP [cytosol] + Decanoyl-CoA (n-C10:0CoA) [cytosol] + H+ [cytosol] + Diphosphate [cytosol]
   Genes: WP_019381415.1 or WP_019382463.1 or WP_019382490.1 or WP_019382494.1

36. Fatty-acid-CoA ligase (dodecanoate transport via vectoral Co-A coupling) (FACOAL120t2pp)
   ATP [cytosol] + CoA [cytosol] + Dodecanoate (n-C12:0) [periplasm] + H+ [periplasm] => AMP [cytosol] + Dodecanoyl-CoA (n-C12:0CoA) [cytosol] + H+ [cytosol] + Diphosphate [cytosol]
   Genes: WP_019381415.1 or WP_019382463.1 or WP_019382490.1 or WP_019382494.1

37. Fatty-acid-CoA ligase (tetradecanoate transport via vectoral Co-A coupling) (FACOAL140t2pp)
   ATP [cytosol] + CoA [cytosol] + H+ [periplasm] + Tetradecanoate (n-C14:0) [periplasm] => AMP [cytosol] + H+ [cytosol] + Diphosphate [cytosol] + Tetradecanoyl-CoA (n-C14:0CoA) [cytosol]
   Genes: WP_019381415.1 or WP_019382463.1 or WP_019382490.1 or WP_019382494.1

38. Fatty-acid-CoA thioesterase (tetradecanoate) (FACOAE140), EC 3.1.2.2
   H2O + Tetradecanoyl-CoA (n-C14:0CoA) => CoA + H+ + Tetradecanoate (n-C14:0)  (cytosol)
   Genes: WP_009334951.1

39. Fatty-acid-CoA ligase (tetradecenoate transport via vectoral Co-A coupling) (FACOAL141t2pp)
   ATP [cytosol] + CoA [cytosol] + H+ [periplasm] + Tetradecenoate (n-C14:1) [periplasm] => AMP [cytosol] + H+ [cytosol] + Diphosphate [cytosol] + Tetradecenoyl-CoA (n-C14:1CoA) [cytosol]
   Genes: WP_019381415.1 or WP_019382463.1 or WP_019382490.1 or WP_019382494.1

40. Fatty-acid-CoA thioesterase (tetradecenoate) (FACOAE141)
   H2O + Tetradecenoyl-CoA (n-C14:1CoA) => CoA + H+ + Tetradecenoate (n-C14:1)  (cytosol)

41. Fatty-acid-CoA ligase (hexadecanoate transport via vectoral Co-A coupling) (FACOAL160t2pp)
   ATP [cytosol] + CoA [cytosol] + H+ [periplasm] + Hexadecanoate (n-C16:0) [periplasm] => AMP [cytosol] + H+ [cytosol] + Palmitoyl-CoA (n-C16:0CoA) [cytosol] + Diphosphate [cytosol]
   Genes: WP_019381415.1 or WP_019382463.1 or WP_019382490.1 or WP_019382494.1

42. Fatty-acid-CoA thioesterase (hexadecanoate) (FACOAE160), EC 3.1.2.22
   H2O + Palmitoyl-CoA (n-C16:0CoA) => CoA + H+ + Hexadecanoate (n-C16:0)  (cytosol)
   Genes: WP_009334951.1

43. Fatty-acid-CoA ligase (hexadecenoate transport via vectoral Co-A coupling) (FACOAL161t2pp)
   ATP [cytosol] + CoA [cytosol] + H+ [periplasm] + Hexadecenoate (n-C16:1) [periplasm] => AMP [cytosol] + H+ [cytosol] + Hexadecenoyl-CoA (n-C16:1CoA) [cytosol] + Diphosphate [cytosol]
   Genes: WP_019381415.1 or WP_019382463.1 or WP_019382490.1 or WP_019382494.1

44. Fatty-acid-CoA thioesterase (hexadecenoate) (FACOAE161)
   H2O + Hexadecenoyl-CoA (n-C16:1CoA) => CoA + H+ + Hexadecenoate (n-C16:1)  (cytosol)
   Genes: WP_009334951.1

45. Fatty-acid-CoA ligase (octadecanoate transport via vectoral Co-A coupling) (FACOAL180t2pp)
   ATP [cytosol] + CoA [cytosol] + H+ [periplasm] + Octadecanoate (n-C18:0) [periplasm] => AMP [cytosol] + H+ [cytosol] + Diphosphate [cytosol] + Stearoyl-CoA (n-C18:0CoA) [cytosol]
   Genes: WP_019381415.1 or WP_019382463.1 or WP_019382490.1 or WP_019382494.1

46. Fatty-acid-CoA ligase (octadecenoate transport via vectoral Co-A coupling) (FACOAL181t2pp)
   ATP [cytosol] + CoA [cytosol] + H+ [periplasm] + Octadecenoate (n-C18:1) [periplasm] => AMP [cytosol] + H+ [cytosol] + Octadecenoyl-CoA (n-C18:1CoA) [cytosol] + Diphosphate [cytosol]
   Genes: WP_019381415.1 or WP_019382463.1 or WP_019382490.1 or WP_019382494.1

47. Fatty-acid-CoA ligase (hexanoate transport via vectoral Co-A coupling) (FACOAL60t2pp)
   ATP [cytosol] + CoA [cytosol] + H+ [periplasm] + Hexanoate (n-C6:0) [periplasm] => AMP [cytosol] + H+ [cytosol] + Hexanoyl-CoA (n-C6:0CoA) [cytosol] + Diphosphate [cytosol]
   Genes: WP_019381415.1 or WP_019382463.1 or WP_019382490.1 or WP_019382494.1

48. Fatty-acid-CoA thioesterase (hexanoate) (FACOAE60)
   H2O + Hexanoyl-CoA (n-C6:0CoA) => CoA + H+ + Hexanoate (n-C6:0)  (cytosol)

49. Fatty-acid-CoA ligase (octanoate transport via vectoral Co-A coupling) (FACOAL80t2pp)
   ATP [cytosol] + CoA [cytosol] + H+ [periplasm] + Octanoate (n-C8:0) [periplasm] => AMP [cytosol] + H+ [cytosol] + Octanoyl-CoA (n-C8:0CoA) [cytosol] + Diphosphate [cytosol]
   Genes: WP_019381415.1 or WP_019382463.1 or WP_019382490.1 or WP_019382494.1

50. Fatty-acid-CoA thioesterase (octanoate) (FACOAE80)
   H2O + Octanoyl-CoA (n-C8:0CoA) => CoA + H+ + Octanoate (n-C8:0)  (cytosol)

51. Glucosamine-1-phosphate N-acetyltransferase (G1PACT), EC 2.3.1.157
   Acetyl-CoA + D-Glucosamine 1-phosphate => N-Acetyl-D-glucosamine 1-phosphate + CoA + H+  (cytosol)
   Genes: WP_019382045.1

52. UDP-N-acetylglucosamine diphosphorylase (UAGDP), EC 2.7.7.23
   N-Acetyl-D-glucosamine 1-phosphate + H+ + UTP => Diphosphate + UDP-N-acetyl-D-glucosamine  (cytosol)
   Genes: WP_019382045.1

53. UDP-N-acetylglucosamine 1-carboxyvinyltransferase (UAGCVT), EC 2.5.1.7
   Phosphoenolpyruvate + UDP-N-acetyl-D-glucosamine => Phosphate + UDP-N-acetyl-3-O-(1-carboxyvinyl)-D-glucosamine  (cytosol)
   Genes: WP_019380597.1 or WP_019380625.1

54. UDP-N-acetylenolpyruvoylglucosamine reductase (UAPGR), EC 1.3.1.98
   H+ + NADPH + UDP-N-acetyl-3-O-(1-carboxyvinyl)-D-glucosamine => NADP+ + UDP-N-acetylmuramate  (cytosol)
   Genes: WP_009330876.1

55. UDP-N-acetylmuramoyl-L-alanine synthetase (UAMAS), EC 6.3.2.8
   L-Alanine + ATP + UDP-N-acetylmuramate => ADP + H+ + Phosphate + UDP-N-acetylmuramoyl-L-alanine  (cytosol)
   Genes: WP_009333335.1

56. UDP-N-acetylmuramoyl-L-alanyl-D-glutamate synthetase (UAMAGS), EC 6.3.2.9
   ATP + D-Glutamate + UDP-N-acetylmuramoyl-L-alanine => ADP + H+ + Phosphate + UDP-N-acetylmuramoyl-L-alanyl-D-glutamate  (cytosol)
   Genes: WP_009330883.1

57. UDP-N-acetylmuramoyl-L-alanyl-D-glutamyl-meso-2,6-diaminopimelate synthetase (UAAGDS), EC 6.3.2.13
   Meso-2,6-Diaminoheptanedioate + ATP + UDP-N-acetylmuramoyl-L-alanyl-D-glutamate => ADP + H+ + Phosphate + UDP-N-acetylmuramoyl-L-alanyl-D-gamma-glutamyl-meso-2,6-diaminopimelate  (cytosol)
   Genes: WP_019380862.1 or WP_019381710.1

58. UTP-glucose-1-phosphate uridylyltransferase (irreversible) (GALUi), EC 2.7.7.9
   D-Glucose 1-phosphate + H+ + UTP => Diphosphate + UDPglucose  (cytosol)
   Genes: WP_019379395.1 or WP_019380777.1 or WP_019383200.1

59. UDPglucose 6-dehydrogenase (UDPGD), EC 1.1.1.22
   H2O + 2 NAD+ + UDPglucose => 3 H+ + 2 NADH + UDP-D-glucuronate  (cytosol)
   Genes: WP_019380778.1 or WP_019380790.1

60. Glutamine-fructose-6-phosphate transaminase (GF6PTA), EC 2.6.1.16
   D-Fructose 6-phosphate + L-Glutamine => D-Glucosamine 6-phosphate + L-Glutamate  (cytosol)
   Genes: WP_009336393.1

61. Phosphoglucosamine mutase (PGAMT), EC 5.4.2.10
   D-Glucosamine 1-phosphate <=> D-Glucosamine 6-phosphate  (cytosol)
   Genes: WP_019381149.1

62. Glutamate racemase (GLUR), EC 5.1.1.3
   D-Glutamate <=> L-Glutamate  (cytosol)
   Genes: WP_019383254.1

63. Mannose-1-phosphate guanylyltransferase (GDP) (MAN1PT2), EC 2.7.7.22
   GDP + H+ + D-Mannose 1-phosphate => GDP-D-mannose + Phosphate  (cytosol)
   Genes: WP_019380795.1

64. GDP-mannose mannosyl hydrolase (GDPMNH)
   GDP-D-mannose + H2O => GDP + H+ + D-Mannose  (cytosol)
   Genes: WP_019379931.1

65. Murein D,D-carboxypeptidase (murein5p3p) (periplasm) (MDDCP5ex), EC 3.4.16.4
   H2O + Two linked disacharide pentapeptide and tripeptide murein units (uncrosslinked, middle of chain) => D-Alanine + Two linked disacharide tetrapeptide and tripeptide murein units (uncrosslinked, middle of chain)  (extracellular space)
   Genes: WP_009332826.1 or WP_019379857.1

66. Myo-inositol 1-phosphatase (MI1PP), EC 3.1.3.25
   H2O + 1D-myo-Inositol 1-phosphate => Myo-Inositol + Phosphate  (cytosol)
   Genes: WP_009330965.1

67. DTDP-4-dehydrorhamnose reductase (TDPDRR), EC 1.1.1.133
   DTDP-4-dehydro-6-deoxy-L-mannose + H+ + NADPH => DTDP-L-rhamnose + NADP+  (cytosol)
   Genes: WP_009334808.1

68. Undecaprenyl-diphosphatase (UDCPDP)
   H2O + Undecaprenyl diphosphate => H+ + Phosphate + Undecaprenyl phosphate  (cytosol)
   Genes: WP_009331235.1 or WP_019379672.1 or WP_019379772.1 or WP_019380039.1 or WP_019383347.1